Nucleotide metabolism > purines > ribonucleotide (RN) anabolism > aminoimidazole RN synthase
Elaeis guineensis, MapMan bin assignment (PLAZA 5.0)

Identifier: 6.1.1.5
Parent bin: Nucleotide metabolism > purines > ribonucleotide (RN) anabolism

Genes assigned to this bin (1):
- p5.00_sc00025_p0069
